L-nicotianamine biosynthesis

Organism: Zea mays M37W
Source: MaizeGDB_E2P2_M37W E2P2 pathway table (computationally predicted pathway/genome database)

Identifier: PWY-5957
Synonyms: NA biosynthesis
Pathway class: Secondary Metabolite Biosynthesis
Evidence in the reference record: experimental
References: PMID 14690510

Summary (from the reference record of this pathway):
L-nicotianamine (NA) is ubiquitous throughout the plant kingdom acting as general chelator and is implicated in the maintenance of Fe homeostasis. Several studies have shown that L-nicotianamine is involved in long distance transport of metal ions and is directly associated with the regulation of metal transfer within cells [PMID 12782722]. L-nicotianamine is present in all plant organs but is never secreted out. Thus, NA has a physiological role in iron-trafficking internally [PMID 10069850]. Studies with transgenic Nicotiana tabacum plants have shown that L-nicotianamine affects flower morphogenesis at very low concentrations, normal flower development requires higher NA concentrations. L-nicotianamine and iron are required for normal flower development [PMID 12782722].

Steps:
1. S-adenosyl-L-methionine => 3 H+ + L-nicotianamine + 3 S-methyl-5'-thioadenosine (EC 2.5.1.43; 2.5.1.43-RXN)
   enzyme: nicotianamine synthase, encoded by Zm00032ab015130, Zm00032ab015140, Zm00032ab055210, Zm00032ab225700, Zm00032ab346330, Zm00032ab412960, Zm00032ab412980, Zm00032ab413080, Zm00032ab413110, Zm00032ab413120

Genes (10): Zm00032ab015130, Zm00032ab015140, Zm00032ab055210, Zm00032ab225700, Zm00032ab346330, Zm00032ab412960, Zm00032ab412980, Zm00032ab413080, Zm00032ab413110, Zm00032ab413120
